MapMan bin: Redox homeostasis > thiol-based redox regulation > thioredoxin activities > nucleoredoxin
Species: Coffea canephora
Database: MapMan bin assignment (PLAZA 5.0)
Identifier: 10.4.3.8
Parent bin: Redox homeostasis > thiol-based redox regulation > thioredoxin activities

Genes assigned to this bin (3):
- Cc11_g14760
- Cc11_g15190
- Cc10_g01200
